Citrate cycle (TCA cycle) - Desulfurella acetivorans
KEGG pathway dav00020
Organism: Desulfurella acetivorans (Prokaryotes > Bacteria > Campylobacterota > Desulfurella)
Projected from a reference pathway through KEGG orthologs, so not all of it need apply to this organism.
Class: Metabolism > Carbohydrate metabolism

Citrate cycle (TCA cycle, Krebs cycle) (module M00009, complete in this genome)
(1) Acetyl-CoA + Oxaloacetate <=> Citrate. Citrate + CoA <=> Acetyl-CoA + H2O + Oxaloacetate (R00351, EC 2.3.3.1). Catalysed by citrate synthase: DESACE_08345, DESACE_06860, DESACE_09325.
(2) Citrate <=> Isocitrate. Citrate <=> cis-Aconitate + H2O (R01325, EC 4.2.1.3). Catalysed by aconitate hydratase: DESACE_00450, DESACE_03335. Then: Isocitrate <=> cis-Aconitate + H2O (R01900, EC 4.2.1.3). Catalysed by aconitate hydratase: DESACE_00450, DESACE_03335. Alternatively: Citrate <=> Isocitrate (R01324, EC 4.2.1.3). Catalysed by aconitate hydratase: DESACE_00450, DESACE_03335.
(3) Isocitrate => 2-Oxoglutarate. Isocitrate + NADP+ <=> Oxalosuccinate + NADPH + H+ (R01899, EC 1.1.1.42). Catalysed by isocitrate dehydrogenase: DESACE_05245. Then: Oxalosuccinate <=> 2-Oxoglutarate + CO2 (R00268, EC 1.1.1.42). Catalysed by isocitrate dehydrogenase: DESACE_05245. Alternatively: Isocitrate + NADP+ <=> 2-Oxoglutarate + CO2 + NADPH + H+ (R00267, EC 1.1.1.42). Catalysed by isocitrate dehydrogenase: DESACE_05245.
(4) 2-Oxoglutarate + Enzyme N6-(lipoyl)lysine => [Dihydrolipoyllysine-residue succinyltransferase] S-succinyldihydrolipoyllysine. Reaction R00621 then R03316 or R01700. No gene is listed for this step.
(5) [Dihydrolipoyllysine-residue succinyltransferase] S-succinyldihydrolipoyllysine <=> Succinyl-CoA + Enzyme N6-(dihydrolipoyl)lysine. Reaction R02570. No gene is listed for this step.
(6) Enzyme N6-(dihydrolipoyl)lysine <=> Enzyme N6-(lipoyl)lysine. Reaction R07618. No gene is listed for this step.
- Alternative to steps 4-5: 2-Oxoglutarate <=> Succinyl-CoA. 2 Reduced ferredoxin + Succinyl-CoA + CO2 + 2 H+ <=> 2 Oxidized ferredoxin + 2-Oxoglutarate + CoA (R01197, EC 1.2.7.11, 1.2.7.3). Catalysed by 2-oxoglutarate/2-oxoacid ferredoxin oxidoreductase subunit alpha: DESACE_03305, DESACE_05235; 2-oxoglutarate/2-oxoacid ferredoxin oxidoreductase subunit beta: DESACE_03300, DESACE_05230; 2-oxoglutarate ferredoxin oxidoreductase subunit delta: DESACE_05240; 2-oxoglutarate ferredoxin oxidoreductase subunit gamma: DESACE_05225.
(7) Succinyl-CoA <=> Succinate. ATP + Succinate + CoA <=> ADP + Orthophosphate + Succinyl-CoA (R00405, EC 6.2.1.5). Catalysed by succinyl-CoA synthetase alpha subunit: DESACE_03685, DESACE_03890, DESACE_06745; succinyl-CoA synthetase beta subunit: sucC (DESACE_03690), sucC (DESACE_03885), sucC (DESACE_06750).
(8) Succinate <=> Fumarate. Quinone + Succinate <=> Hydroquinone + Fumarate (R02164, EC 1.3.5.1). Catalysed by succinate dehydrogenase flavoprotein subunit: DESACE_02035; succinate dehydrogenase iron-sulfur subunit: sdhB (DESACE_02040); succinate dehydrogenase cytochrome b subunit: DESACE_02025; succinate dehydrogenase membrane anchor subunit: DESACE_02030.
(9) Fumarate <=> (S)-Malate. (S)-Malate <=> Fumarate + H2O (R01082, EC 4.2.1.2). Catalysed by fumarate hydratase subunit alpha: DESACE_02015; fumarate hydratase subunit beta: DESACE_02020; fumarate hydratase, class II: DESACE_01490.
(10) (S)-Malate <=> Oxaloacetate. (S)-Malate + NAD+ <=> Oxaloacetate + NADH + H+ (R00342, EC 1.1.1.37). Catalysed by malate dehydrogenase: DESACE_02010, DESACE_09220.

Further reactions
- Pyruvate <=> Acetyl-CoA. 2 Reduced ferredoxin + Acetyl-CoA + CO2 + 2 H+ <=> 2 Oxidized ferredoxin + Pyruvate + CoA (R01196, EC 1.2.7.1, 1.2.7.11). Catalysed by pyruvate ferredoxin oxidoreductase delta subunit: porD (DESACE_03920); 2-oxoglutarate/2-oxoacid ferredoxin oxidoreductase subunit alpha: DESACE_03305, DESACE_05235; 2-oxoglutarate/2-oxoacid ferredoxin oxidoreductase subunit beta: DESACE_03300, DESACE_05230; 2-oxoisovalerate/pyruvate ferredoxin oxidoreductase gamma subunit: DESACE_01545; pyruvate-ferredoxin/flavodoxin oxidoreductase: DESACE_09305.
- [Dihydrolipoyllysine-residue acetyltransferase] S-acetyldihydrolipoyllysine <=> Acetyl-CoA + Enzyme N6-(dihydrolipoyl)lysine. Acetyl-CoA + Enzyme N6-(dihydrolipoyl)lysine <=> CoA + [Dihydrolipoyllysine-residue acetyltransferase] S-acetyldihydrolipoyllysine (R02569, EC 2.3.1.12). Catalysed by pyruvate dehydrogenase E2 component (dihydrolipoyllysine-residue acetyltransferase): DESACE_06320.
- Oxaloacetate => Phosphoenolpyruvate. ATP + Oxaloacetate <=> ADP + Phosphoenolpyruvate + CO2 (R00341, EC 4.1.1.49). Catalysed by phosphoenolpyruvate carboxykinase (ATP): DESACE_03470.
- Pyruvate => Oxaloacetate. ATP + Pyruvate + HCO3- <=> ADP + Orthophosphate + Oxaloacetate (R00344, EC 6.4.1.1). Catalysed by pyruvate carboxylase: DESACE_00795.

Modules complete in this genome
- Citrate cycle, first carbon oxidation, oxaloacetate => 2-oxoglutarate (M00010)
- Citrate cycle, second carbon oxidation, 2-oxoglutarate => oxaloacetate (M00011)
- Gluconeogenesis, oxaloacetate => fructose-6P (M00003)
- Citrate cycle (TCA cycle, Krebs cycle) (M00009)
- Pyruvate oxidation, pyruvate => acetyl-CoA (M00307)
